Zfp532
Organism: Mus musculus (translated from human by orthology)
Identifier: A0A494BAA7

Regulation collected from pathway and interaction resources:
1. Ar (Androgen receptor) regulates transcription of Zfp532 [HTRIdb; PMID 20610535]